One subsystem of phaeogem Chordaria linearis, a genome-scale metabolic model of Chordaria linearis: 5 reactions and 33 genes.

1. 2-Phospho-D-glycerate hydro-lyase
   2-phospho-D-glycerate <-> phosphoenolpyruvate + H2O  (cytosol)
   Genes: (C_linearis_contig8_15537_1) or (C_linearis_contig4_9927_1) or (C_linearis_contig3_7690_1)

2. ATP:pyruvate O2-phosphotransferase
   H+ + phosphoenolpyruvate + ADP -> pyruvate + ATP  (cytosol)
   Genes: (C_linearis_contig4_9926_1) or (C_linearis_contig80_15888_1) or (C_linearis_contig28_7069_1) or (C_linearis_contig15_3370_1) or (C_linearis_contig28_7070_1)

3. pyruvate dehydrogenase (NAD+)
   pyruvate + NAD+ + CoA -> acetyl-CoA + CO2 + NADH  (cytosol)
   Genes: (C_linearis_contig56_12562_1) or (C_linearis_contig27_6759_1) or (C_linearis_contig5_11506_1) or (C_linearis_contig54_12359_1)

4. 2-Phospho-D-glycerate 2,3-phosphomutase
   2-phospho-D-glycerate <-> 3-phospho-D-glycerate  (cytosol)
   Genes: (C_linearis_contig54_12382_1) or (C_linearis_contig63_13582_1) or (C_linearis_contig20_5088_1) or (C_linearis_contig16_3623_1) or (C_linearis_contig24_6142_1) or (C_linearis_contig26_6646_1) or (C_linearis_contig1_301_1) or (C_linearis_contig114_1610_1) or (C_linearis_contig10_484_1) or (C_linearis_contig54_12383_1) or (C_linearis_contig107_1011_1) or (C_linearis_contig13_2477_1)

5. ATP:3-phospho-D-glycerate 1-phosphotransferase
   3-phospho-D-glycerate + ATP <-> 3-phospho-D-glyceroyl phosphate + ADP  (cytosol)
   Genes: (C_linearis_contig9_16535_1) or (C_linearis_contig22_5732_1) or (C_linearis_contig13_2325_1) or (C_linearis_contig42_10473_1) or (C_linearis_contig13_2517_1) or (C_linearis_contig21_5452_1) or (C_linearis_contig11_1207_1) or (C_linearis_contig38_9527_1) or (C_linearis_contig13_2517_1 and C_linearis_contig22_5732_1) or (C_linearis_contig3_7616_1 and C_linearis_contig21_5452_1) or (C_linearis_contig3_7616_1)

Subsystem: 1-butanol autotrophic biosynthesis (engineered)